Organism: Corynebacterium glyciniphilum AJ 3170. Proteins placed by automatic annotation (unreviewed entries).

Member: purine-nucleoside phosphorylase (EC 2.4.2.1). Genes: punA (CGLY_04365, X5E9L0)
  a purine 2'-deoxy-D-ribonucleoside + phosphate = a purine nucleobase + 2-deoxy-alpha-D-ribose 1-phosphate [RHEA:36431]

Pathway: purine nucleoside salvage (purine metabolism) in Corynebacterium glyciniphilum AJ 3170.
